Pathway: Carbapenem biosynthesis - Leifsonia shinshuensis
KEGG pathway lse00332
Organism: Leifsonia shinshuensis (Prokaryotes > Bacteria > Actinomycetota > Leifsonia)
The steps and any description are KEGG's general ones. This genome's genes are matched to them by orthology.
Only part of this genome's gene assignments is listed here.
Class: Metabolism > Biosynthesis of other secondary metabolites

Carbapenems are broad-spectrum beta-lactam antibiotics, which are often considered as the antibiotics of last resort. A naturally occurring carbapenem, thienamycin, was first discovered in Streptomyces cattleya. This diagram shows how a simple carbapenem, carbapenem-3-carboxylate, is synthesized from malonyl-CoA and pyrroline-5-carboxylate. For structurally complex carbapenems, such as thienamycin, olivanic acid, epi-thienamycin and carbapenems of the OA-6129 group, uncertainty remains about the mechanism and timing for the inversion of the C-5 carbapenam bridgehead, the desaturation of the C-2/C-3 bond and the attachment of the C-2 and C-6 side chains.

Reactions:
  L-Glutamate => L-Glutamyl 5-phosphate. ATP + L-Glutamate <=> ADP + L-Glutamyl 5-phosphate (R00239, EC 2.7.2.11). Catalysed by glutamate 5-kinase: proB (F1C12_03975).
  L-Glutamyl 5-phosphate => L-Glutamate 5-semialdehyde. L-Glutamate 5-semialdehyde + Orthophosphate + NADP+ <=> L-Glutamyl 5-phosphate + NADPH + H+ (R03313, EC 1.2.1.41). Catalysed by glutamate-5-semialdehyde dehydrogenase: F1C12_03970.
